Galnt3
Organism: Mus musculus (translated from human by orthology)
Identifier: P70419
Protein name: Polypeptide N-acetylgalactosaminyltransferase 3

Regulation collected from pathway and interaction resources:
1. Ar (Androgen receptor) regulates transcription of Galnt3 [HTRIdb; PMID 20610535]
2. Foxp3 (Forkhead box protein P3) regulates transcription of Galnt3 [HTRIdb; PMID 20554955]
3. Nrf1 (Nuclear respiratory factor 1) induces transcription of Galnt3 [TRRUST, DoRothEA confidence D; PMID 10626815]